Pathway: Porphyrin metabolism - Campylobacter upsaliensis
KEGG pathway cux00860
Organism: Campylobacter upsaliensis (Prokaryotes > Bacteria > Campylobacterota > Campylobacter)
Projected from a reference pathway through KEGG orthologs, so not all of it need apply to this organism.
Class: Metabolism > Metabolism of cofactors and vitamins

Porphyrins are a group of chemical compounds with the backbone ring structure consisting of four linked pyrrole units. Metal complexes of porphyrins, as well as those of corrinoids with the one-carbon shorter ring structure, play important biological roles. They include iron-containing heme, magnesium-containing chlorophyll, nickel-containing coenzyme F430 and cobalt-containing cobamide (such as vitamin B12 coenzyme) as shown in this map.

Heme biosynthesis, plants and bacteria, glutamate => heme (module M00121, complete in this genome):
(1) L-Glutamate => L-Glutamyl-tRNA(Glu). tRNA(Glu) + L-Glutamate + ATP <=> L-Glutamyl-tRNA(Glu) + Diphosphate + AMP (R05578, EC 6.1.1.17). Catalysed by glutamyl-tRNA synthetase: gltX2 (CUP3940_0253).
(2) L-Glutamyl-tRNA(Glu) => (S)-4-Amino-5-oxopentanoate. L-Glutamyl-tRNA(Glu) + NADPH + H+ <=> (S)-4-Amino-5-oxopentanoate + tRNA(Glu) + NADP+ (R04109, EC 1.2.1.70). Catalysed by glutamyl-tRNA reductase: hemA (CUP3940_0463).
(3) (S)-4-Amino-5-oxopentanoate => 5-Aminolevulinate. 5-Aminolevulinate <=> (S)-4-Amino-5-oxopentanoate (R02272, EC 5.4.3.8). Catalysed by glutamate-1-semialdehyde 2,1-aminomutase: hemL (CUP3940_1132).
(4) 5-Aminolevulinate => Porphobilinogen. 2 5-Aminolevulinate <=> Porphobilinogen + 2 H2O (R00036, EC 4.2.1.24). Catalysed by porphobilinogen synthase: hemB (CUP3940_0293).
(5) Porphobilinogen => Hydroxymethylbilane. 4 Porphobilinogen + H2O <=> Hydroxymethylbilane + 4 Ammonia (R00084, EC 2.5.1.61). Catalysed by hydroxymethylbilane synthase: hemC (CUP3940_0454).
(6) Hydroxymethylbilane => Uroporphyrinogen III. Hydroxymethylbilane <=> Uroporphyrinogen III + H2O (R03165, EC 4.2.1.75). Catalysed by uroporphyrinogen-III synthase: hemD (CUP3940_0555).
(7) Uroporphyrinogen III => Coproporphyrinogen III. Uroporphyrinogen III <=> Coproporphyrinogen III + 4 CO2 (R03197, EC 4.1.1.37). Catalysed by uroporphyrinogen decarboxylase: hemE (CUP3940_0553).
(8) Coproporphyrinogen III => Protoporphyrinogen IX. Coproporphyrinogen III + 2 S-Adenosyl-L-methionine <=> Protoporphyrinogen IX + 2 CO2 + 2 L-Methionine + 2 5'-Deoxyadenosine (R06895, EC 1.3.98.3). Catalysed by oxygen-independent coproporphyrinogen III oxidase: hemN1 (CUP3940_0290).
(9) Protoporphyrinogen IX => Protoporphyrin. Protoporphyrinogen IX + 3 Acceptor <=> Protoporphyrin + 3 Reduced acceptor (R12605, EC 1.3.99.-). Catalysed by protoporphyrinogen IX oxidase: CUP3940_0924.
(10) Protoporphyrin => Heme. Protoporphyrin + Fe2+ <=> Heme + 2 H+ (R00310, EC 4.98.1.1). Catalysed by protoporphyrin/coproporphyrin ferrochelatase: CUP3940_0366.

Further reactions:
Coproporphyrin III => Fe-coproporphyrin III. Fe-coproporphyrin III + 2 H+ <=> Coproporphyrin III + Fe2+ (R11329, EC 4.99.1.9). Catalysed by protoporphyrin/coproporphyrin ferrochelatase: CUP3940_0366.
Uroporphyrinogen I => Coproporphyrinogen I. Uroporphyrinogen I <=> Coproporphyrinogen I + 4 CO2 (R04972, EC 4.1.1.37). Catalysed by uroporphyrinogen decarboxylase: hemE.
Heme => Biliverdin-IX-delta + Fe2+. Heme + 3 Reduced acceptor + 3 Oxygen <=> Biliverdin-IX-delta + CO + Fe2+ + 3 Acceptor + 3 H2O (R11816, EC 1.14.99.58). Catalysed by heme oxygenase (biliverdin-IX-beta and delta-forming): chuZ (CUP3940_1118).
Heme => Biliverdin-IX-beta + Fe2+. Heme + 3 Reduced acceptor + 3 Oxygen <=> Biliverdin-IX-beta + CO + Fe2+ + 3 Acceptor + 3 H2O (R11817, EC 1.14.99.58). Catalysed by heme oxygenase (biliverdin-IX-beta and delta-forming): chuZ.

Modules complete in this genome:
Heme biosynthesis, plants and bacteria, glutamate => heme (M00121)
